One subsystem of EMBL GEMs Hydrocarboniphaga daqingensis CGMCC 1 7049, a genome-scale metabolic model of Hydrocarboniphaga daqingensis CGMCC 1 7049: 3 reactions and 2 genes.
The model file names no subsystems; reactions are grouped by the subsystem or pathway that their identifiers have in BiGG, VMH, KEGG or MetaCyc, so a group may be only a fragment of its pathway.

1. Deoxycytidine kinase, EC 2.7.1.145, 2.7.1.213, 2.7.1.74
   ATP + Deoxycytidine → ADP + DCMP + H+  (cytosol)

2. Deoxyinosine kinase
   ATP + Deoxyinosine → ADP + DIMP  (cytosol)
   Genes: WP_072898048.1

3. Uricase, EC 1.7.3.3
   2 H2O + O2 + Urate → Allantoin + CO2 + Hydrogen peroxide  (cytosol)
   Genes: WP_072898116.1

Genes: WP_072898048.1, WP_072898116.1

Subsystem: Nucleotides and nucleic acids